Myo-inositol biosynthesis in Ooceraea biroi

Class: Polyol metabolism. Proteins placed by automatic annotation (unreviewed entries).

Sub-pathway: myo-inositol from D-glucose 6-phosphate
Step 1 of 2: inositol-3-phosphate synthase (EC 5.5.1.4). Genes: X777_10354 (A0A026W629)
  D-glucose 6-phosphate = 1D-myo-inositol 3-phosphate [RHEA:10716]
Step 2 of 2: inositol-phosphate phosphatase (EC 3.1.3.25). Genes: X777_06797 (A0A026WC98), X777_06799 (A0A026WCA4), X777_06798 (A0A026WDF6), X777_06796 (A0A026WF97), X777_01357 (A0A026WQU3)
  a myo-inositol phosphate + H2O = myo-inositol + phosphate [RHEA:24056]
